# Escherichia coli STEC316

Carbohydrate-active enzymes of this genome, by CAZy family (locus or protein name [GenBank protein]).
Taxonomy ID: 562
Lineage: cellular organisms; Bacteria; Pseudomonadati; Pseudomonadota; Gammaproteobacteria; Enterobacterales; Enterobacteriaceae; Escherichia
Glycoside Hydrolases (GH) in 47 proteins; GlycosylTransferases (GT) in 38 proteins; Carbohydrate Esterases (CE) in 6 proteins; Carbohydrate-Binding Modules (CBM) in 8 proteins

GH1
  FNE83_26325 [QHR38915.1]
  FNE83_04875 [QHR35075.1]
  FNE83_12035 [QHR36362.1]
  FNE83_05945 [QHR35262.1]
GH2
  FNE83_20110 [QHR37810.1]
  FNE83_12615 (UidA) [QHR36460.1]
  FNE83_03585 (EbgA) [QHR34849.1]
GH3
  FNE83_09090 (NagZ) [QHR35834.1]
  FNE83_15700 (BglX) [QHR37006.1]
GH4
  FNE83_23890 (MelA) [QHR38483.1]
  FNE83_13230 [QHR36570.1]
GH8
  FNE83_00955 (BcsZ) [QHR34355.1]
GH13
  FNE83_11040 [QHR36176.1]
  FNE83_22750 (TreC) [QHR38281.1]
  FNE83_00710 (MalS) [QHR34314.1]
  FNE83_14535 (AmyA) [QHR36811.1]
GH23
  FNE83_06585 (MltF) [QHR35373.1]
  FNE83_21920 (SltY) [QHR38139.1]
  FNE83_04485 (MltC) [QHR38972.1]
  FNE83_09755 (EmtA) [QHR35956.1]
GH23+CBM50+CBM50
  FNE83_20810 (MltD) [QHR37935.1]
GH24
  FNE83_17900 [QHR37411.1]
  FNE83_12275 [QHR36402.1]
GH25
  FNE83_15550 [QHR36978.1]
GH31
  FNE83_00245 (YicI) [QHR34227.1]
  FNE83_25505 (YihQ) [QHR38770.1]
GH32
  FNE83_07525 [QHR35546.1]
GH37
  FNE83_09775 [QHR35960.1]
  FNE83_01015 (TreF) [QHR34367.1]
GH38
  FNE83_18300 (MngB) [QHR37479.1]
GH63
  FNE83_03565 [QHR34845.1]
GH65
  FNE83_11075 (YcjT) [QHR36183.1]
GH73
  FNE83_08965 (FlgJ) [QHR35809.1]
GH77
  FNE83_01690 (MalQ) [QHR34492.1]
GH102
  FNE83_05390 (MltA) [QHR35159.1]
GH103
  FNE83_06020 (MltB) [QHR35277.1]
GH104
  FNE83_23620 [QHR38434.1]
GH186
  FNE83_08805 (MdoG) [QHR39007.1]
  FNE83_11440 [QHR36255.1]
GHnc
  FNE83_00715 [QHR34315.1]
  FNE83_26615 [QHR39199.1]
  FNE83_05170 [QHR35122.1]
  FNE83_09040 (YceG) [QHR35824.1]
GT2
  FNE83_20030 [QHR37796.1]
  FNE83_15320 (WcaE) [QHR36935.1]
  FNE83_08675 (PgaC) [QHR35758.1]
  FNE83_15340 (WcaA) [QHR36939.1]
  FNE83_00440 (WaaH) [QHR34265.1]
  FNE83_15210 [QHR36915.1]
  FNE83_16380 (ArnC) [QHR37131.1]
  FNE83_08810 (MdoH) [QHR35779.1]
GT4
  FNE83_15295 (WcaI) [QHR36930.1]
  FNE83_00375 [QHR34252.1]
  FNE83_00400 [QHR34257.1]
  FNE83_15265 (WcaL) [QHR36925.1]
  FNE83_15205 [QHR36914.1]
GT5
  FNE83_01615 (GlgA) [QHR34479.1]
GT8
  FNE83_00395 [QHR34256.1]
  FNE83_00385 (WaaO) [QHR34254.1]
GT9
  FNE83_00410 (RfaC) [QHR34259.1]
  FNE83_00415 (RfaF) [QHR34260.1]
  FNE83_00370 (RfaQ) [QHR34251.1]
GT19
  FNE83_20970 (LpxB) [QHR37961.1]
GT20
  FNE83_14375 (OtsA) [QHR36786.1]
GT26
  FNE83_25940 (RffM) [QHR38846.1]
GT28
  FNE83_21415 (MurG) [QHR38046.1]
GT30
  FNE83_00365 [QHR34250.1]
GT35
  FNE83_01620 [QHR34480.1]
  FNE83_01685 (MalP) [QHR34491.1]
GT51
  FNE83_01790 (MrcA) [QHR34512.1]
  FNE83_06780 (PbpC) [QHR35411.1]
  FNE83_21130 (MrcB) [QHR37991.1]
  FNE83_02605 (MtgA) [QHR34665.1]
GT56
  FNE83_25950 (RffT) [QHR38848.1]
GT83
  FNE83_16395 (ArnT) [QHR37134.1]
GT119
  FNE83_18775 (MrdB) [QHR37561.1]
  FNE83_21420 (FtsW) [QHR38047.1]
GT120
  FNE83_25945 (WzyE) [QHR38847.1]
GT121
  FNE83_00405 (RfaL) [QHR34258.1]
GTnc
  FNE83_15330 (WcaC) [QHR36937.1]
  FNE83_19155 (NrfB) [QHR37631.1]
CE4+GH153
  FNE83_08680 (PgaB) [QHR35759.1]
CE8
  FNE83_18095 [QHR37446.1]
CE9
  FNE83_02985 (NagA) [QHR34737.1]
  FNE83_18575 (NagA) [QHR37529.1]
CE11
  FNE83_21385 (LpxC) [QHR38040.1]
CEnc
  FNE83_22270 [QHR38199.1]
CBM34+GH13
  FNE83_19855 (MalZ) [QHR37763.1]
CBM48+GH13
  FNE83_01605 (GlgX) [QHR34477.1]
  FNE83_01600 (GlgB) [QHR34476.1]
CBM50
  FNE83_06200 (KbP) [QHR35308.1]
  FNE83_05060 [QHR35108.1]
  FNE83_05775 (NlpD) [QHR35231.1]
  FNE83_13855 (MepM) [QHR36689.1]